Organism: Antarcticibacterium flavum. Proteins placed by automatic annotation (unreviewed entries).

Sub-pathway: 2-hydroxy-3-oxobutyl phosphate from D-ribulose 5-phosphate
Step 1 of 1: 3,4-dihydroxy-2-butanone-4-phosphate synthase (EC 4.1.99.12). Genes: ribB (FHG64_16680, A0A5B7X611)
  D-ribulose 5-phosphate = (2S)-2-hydroxy-3-oxobutyl phosphate + formate + H(+) [RHEA:18457]

Sub-pathway: 5-amino-6-(D-ribitylamino)uracil from GTP
Step 2 of 4: diaminohydroxyphosphoribosylaminopyrimidine deaminase (EC 3.5.4.26); 5-amino-6-(5-phosphoribosylamino)uracil reductase (EC 1.1.1.193). Genes: ribD (FHG64_14410, A0A5B7X701)
  2,5-diamino-6-hydroxy-4-(5-phosphoribosylamino)-pyrimidine + H2O + H(+) = 5-amino-6-(5-phospho-D-ribosylamino)uracil + NH4(+) [RHEA:21868]
  5-amino-6-(5-phospho-D-ribitylamino)uracil + NADP(+) = 5-amino-6-(5-phospho-D-ribosylamino)uracil + NADPH + H(+) [RHEA:17845]

Sub-pathway: riboflavin from 2-hydroxy-3-oxobutyl phosphate and 5-amino-6-(D-ribitylamino)uracil
Step 1 of 2: 6,7-dimethyl-8-ribityllumazine synthase (EC 2.5.1.78). Genes: ribH (FHG64_17100, A0A5B7X868)
  (2S)-2-hydroxy-3-oxobutyl phosphate + 5-amino-6-(D-ribitylamino)uracil = 6,7-dimethyl-8-(1-D-ribityl)lumazine + phosphate + 2 H2O + H(+) [RHEA:26152]

Pathway: riboflavin biosynthesis (cofactor biosynthesis) in Antarcticibacterium flavum.
